EMBL GEMs Gordonia soli NBRC 108243: Valine, leucine and isoleucine degradation
Organism: Gordonia soli NBRC 108243
5 reactions and 3 genes.
The model file names no subsystems; reactions are grouped by the subsystem or pathway that their identifiers have in BiGG, VMH, KEGG or MetaCyc, so a group may be only a fragment of its pathway.

reaction | equation | compartment | EC | gene rule | PMID
3-hydroxyacyl-CoA dehydratase (3-hydroxyisobutyryl-CoA) (mitochondria) | H2O + 2-Methylprop-2-enoyl-CoA -> (S)-3-Hydroxyisobutyryl-CoA | cytosol | 4.2.1.17 | - | -
2 Methylprop 2 enoyl CoA  2 Methylbut 2 enoyl CoA | H2O + Trans-2-Methylbut-2-enoyl-CoA <-> (S)-3-Hydroxy-2-methylbutyryl-CoA | cytosol | 4.2.1.17 | WP_007620670.1 | -
3 hydroxyacyl CoA dehydrogenase  2 Methylacetoacetyl CoA | NAD+ + (S)-3-Hydroxy-2-methylbutyryl-CoA <-> H+ + NADH + 2-Methyl-3-acetoacetyl-CoA | cytosol | 1.1.1.35 | - | -
2-Methylacetyl-CoA thiolase | CoA + 2-Methyl-3-acetoacetyl-CoA -> Acetyl-CoA + Propanoyl-CoA | cytosol | 2.3.1.9 | WP_007624259.1 or WP_007624483.1 | -
2-oxoisovalerate dehydrogenase (acylating; 3-methyl-2-oxopentanoate) | (S)-3-Methyl-2-oxopentanoate + CoA + NAD+ -> CO2 + NADH + 2-Methylbutanoyl-CoA | cytosol | 1.2.1.25 | - | -